Pathway: Selenocompound metabolism - Pyrenophora teres
KEGG pathway pte00450
Organism: Pyrenophora teres (Eukaryotes > Fungi > Ascomycetes > Dothideomycetes)
Derived from the reference map by orthology, which does not show that the pathway is active here.
Class: Metabolism > Metabolism of other amino acids

## Reactions
Selenate => Adenylyl selenate. ATP + Selenate <=> Diphosphate + Adenylyl selenate (R04929, EC 2.7.7.4). Catalysed by sulfate adenylyltransferase: PTT_14204.
Se-Methyl-L-selenocysteine => Methaneselenol. Se-Methyl-L-selenocysteine + H2O <=> Pyruvate + Ammonia + Methaneselenol (R09366, EC 4.4.1.1). Catalysed by cystathionine gamma-lyase: PTT_17380.
L-Selenocysteine => L-Selenocystathionine. O-Phosphorylhomoserine + L-Selenocysteine <=> L-Selenocystathionine + Orthophosphate (R04944, EC 2.5.1.48). Catalysed by cystathionine gamma-synthase: PTT_17476.
L-Selenocystathionine => Selenohomocysteine. L-Selenocystathionine + H2O <=> Selenohomocysteine + Ammonia + Pyruvate (R04941, EC 4.4.1.13). Catalysed by cysteine-S-conjugate beta-lyase: PTT_18414.
Selenohomocysteine => L-Selenomethionine. Selenohomocysteine + 5-Methyltetrahydropteroyltri-L-glutamate <=> L-Selenomethionine + Tetrahydropteroyltri-L-glutamate (R09365, EC 2.1.1.14). Catalysed by 5-methyltetrahydropteroyltriglutamate--homocysteine methyltransferase: PTT_04937.
L-Selenomethionine => Methaneselenol. L-Selenomethionine + H2O <=> Methaneselenol + Ammonia + 2-Oxobutanoate (R04770, EC 4.4.1.1). Catalysed by cystathionine gamma-lyase: PTT_17380.
L-Selenomethionine => Selenomethionyl-tRNA(Met). ATP + L-Selenomethionine + tRNA(Met) <=> AMP + Diphosphate + Selenomethionyl-tRNA(Met) (R04773, EC 6.1.1.10). Catalysed by methionyl-tRNA synthetase: PTT_19784, PTT_20116.
L-Selenocysteine => L-Selenocystathionine. O-Succinyl-L-homoserine + L-Selenocysteine <=> L-Selenocystathionine + Succinate (R04946, EC 2.5.1.48). Catalysed by cystathionine gamma-synthase: PTT_17476.
Selenite => Hydrogen selenide. Hydrogen selenide + 3 NADP+ + 3 H2O <=> Selenite + 3 NADPH + 5 H+ (R03596, EC 1.8.1.9). Catalysed by thioredoxin reductase (NADPH): PTT_17377.
Methylselenic acid => Methaneselenol. 2 NADPH + 2 H+ + Methylselenic acid <=> 2 NADP+ + 2 H2O + Methaneselenol (R09372, EC 1.8.1.9). Catalysed by thioredoxin reductase (NADPH): PTT_17377.
